Organism: Setaria italica
Source: MapMan bin assignment (PLAZA 5.0)

Arginase (1):
Seita.7G007900

Urease (1):
Seita.4G130600

Urease accessory protein activities (3):
Seita.1G070700, Seita.1G075400, Seita.3G144400

MapMan bin: Amino acid metabolism > degradation > arginine
Identifier: 4.2.1
Parent bin: Amino acid metabolism > degradation
Child terms with annotated genes: Amino acid metabolism > degradation > arginine > arginase (1); Amino acid metabolism > degradation > arginine > urease (1); Amino acid metabolism > degradation > arginine > urease accessory protein activities (3)
